CDP-diacylglycerol biosynthesis in Legionella lansingensis

Class: Phospholipid metabolism. Proteins placed by automatic annotation (unreviewed entries).

Sub-pathway: CDP-diacylglycerol from sn-glycerol 3-phosphate
Step 3 of 3: phosphatidate cytidylyltransferase (EC 2.7.7.41). Genes: Llan_0615 (A0A0W0VUT8)
  a 1,2-diacyl-sn-glycero-3-phosphate + CTP + H(+) = a CDP-1,2-diacyl-sn-glycerol + diphosphate [RHEA:16229]
